MapMan bin: Protein modification > phosphorylation > TKL protein kinase superfamily > URK kinase families > protein kinase (URK-3)
Species: Lonicera japonica
Database: MapMan bin assignment (PLAZA 5.0)
Identifier: 18.4.1.29.3
Parent bin: Protein modification > phosphorylation > TKL protein kinase superfamily > URK kinase families

Genes assigned to this bin (1):
- Lj9A609T66
